L-valine degradation in Cotesia chilonis

Class: Amino-acid degradation. Proteins placed by automatic annotation (unreviewed entries).

Member: 3-hydroxyisobutyrate dehydrogenase (EC 1.1.1.31). Genes: A0A411G6P9
  3-hydroxy-2-methylpropanoate + NAD(+) = 2-methyl-3-oxopropanoate + NADH + H(+) [RHEA:17681]
